One subsystem of AGORA2 Lactobacillus reuteri ATCC 53608, a genome-scale metabolic model of Lactobacillus reuteri ATCC 53608, version 2.01: 13 reactions and 22 genes.
Reactions are grouped by the subsystem they have in other AGORA2 strains.

reaction | equation | compartment | EC | gene rule | PMID
D-Arabinonate hydro-lyase | D-Arabinonate <-> 2-Dehydro-3-deoxy-D-xylonate + H2O | cytoplasm | - | WP_003674977.1 | -
L-arabinitol:NADP oxidoreductase | L-arabinitol + NADP+ <-> L-arabinose + H+ + NADPH | cytoplasm | 1.1.1.21 | LRATCC53608_RS01170 or LRATCC53608_RS07265 or LRATCC53608_RS05195 or LRATCC53608_RS00350 | -
L-arabinose isomerase | L-arabinose <-> L-Ribulose | cytoplasm | 5.3.1.4 | WP_003676118.1 or LRATCC53608_RS07275 | -
2-dehydro-3-deoxygluconokinase | 2-Dehydro-3-deoxy-D-gluconate + ATP -> 2-Dehydro-3-deoxy-D-gluconate 6-phosphate + ADP + H+ | cytoplasm | 2.7.1.178, 2.7.1.45 | LRATCC53608_RS03640 or LRATCC53608_RS04720 | -
GDP-L-galactose phosphorylase | phosphate + GDP-L-galactose <-> D-galactopyranose 1-phosphate + GDP + H+ | cytoplasm | - | WP_003674237.1 | -
D-Galactono-1,4-lactone hydroxyacylhydrolase | gamma-D-Galactonolactone + H2O <-> D-Galactonate + H+ | cytoplasm | - | WP_003674660.1 | -
ATP:D-galacturonate 1-phosphotransferase | ATP + D-Galacturonate <-> ADP + D-Galacturonate 1-phosphate | cytoplasm | - | WP_003668449.1 | -
Lacaldehyde reductase (R-propane-1,2-diol forming), NADPH | H+ + (R)-lactaldehyde + NADPH <-> (R)-propane-1,2-diol + NADP+ | cytoplasm | 1.1.1.21 | LRATCC53608_RS01450 | -
L-ribulose-5-phosphate 3-epimerase | L-Ribulose 5-phosphate <-> L-Xylulose 5-phosphate | cytoplasm | - | 927703.3.1170_38.peg | -
L-ribulose-phosphate 4-epimerase | L-Ribulose 5-phosphate <-> D-xylulose 5-phosphate(2-) | cytoplasm | 5.1.3.4 | LRATCC53608_RS07280 or WP_003676120.1 | -
Rhamnulose-1-phosphate aldolase (xylulose-1-phosphate) | L-Xylulose 1-phosphate -> Dihydroxyacetone phosphate + glycolaldehyde | cytoplasm | 4.1.2.19 | LRATCC53608_RS01715 | -
UDP galactose:undecaprenyl-phosphate galactose phosphotransferase | Undecaprenyl phosphate + UDP-D-galactose(2-) <-> alpha-D-Galactosyl-diphosphoundecaprenol + UMP | cytoplasm | - | LRATCC53608_RS03135 | -
xylose isomerase | aldehydo-D-xylose <-> D-xylulose | cytoplasm | 5.3.1.5 | LRATCC53608_RS07585 or WP_003676193.1 or WP_003676211.1 or LRATCC53608_RS07645 | -

Subsystem: Pentose and glucuronate interconversions